Organism: Brochothrix thermosphacta BI, genome GCF_002381265.1 (Bacilli); 10 of 11 orthologous groups of one pathway present.

- PrsA, Phosphoribosylpyrophosphate synthetase (COG0462; EC 2.7.6.1): CNY62_RS06165 (WP_029091284.1, 318 aa), CNY62_RS07100 (WP_232515081.1, 312 aa)
  D-ribose 5-phosphate + ATP = 5-phospho-alpha-D-ribose 1-diphosphate + AMP + H(+)
- HisG, ATP phosphoribosyltransferase (COG0040; EC 2.4.2.17): CNY62_RS00110 (WP_036027554.1, 216 aa)
  1-(5-phospho-beta-D-ribosyl)-ATP + diphosphate = 5-phospho-alpha-D-ribose 1-diphosphate + ATP
- HisI2, Phosphoribosyl-ATP pyrophosphohydrolase (COG0140; EC 3.6.1.31): CNY62_RS00075 (WP_051457168.1, 106 aa)
  1-(5-phospho-beta-D-ribosyl)-ATP + H2O = 1-(5-phospho-beta-D-ribosyl)-5'-AMP + diphosphate + H(+)
- HisI1, Phosphoribosyl-AMP cyclohydrolase (COG0139; EC 3.5.4.19): CNY62_RS00080 (WP_029092010.1, 105 aa)
  1-(5-phospho-beta-D-ribosyl)-5'-AMP + H2O = 1-(5-phospho-beta-D-ribosyl)-5-[(5-phospho-beta-D-ribosylamino)methylideneamino]imidazole-4-carboxamide
- HisA, Phosphoribosylformimino-5-aminoimidazole carboxamide ribonucleotide (ProFAR) isomerase (COG0106; EC 5.3.1.16): CNY62_RS00090 (WP_069125435.1, 241 aa)
  1-(5-phospho-beta-D-ribosyl)-5-[(5-phospho-beta-D-ribosylamino)methylideneamino]imidazole-4-carboxamide = 5-[(5-phospho-1-deoxy-D-ribulos-1-ylimino)methylamino]-1-(5-phospho-beta-D-ribosyl)imidazole-4-carboxamide
- HisF, Imidazole glycerol-phosphate, synthase subunit (COG0107; EC 4.3.2.10): CNY62_RS00085 (WP_069125434.1, 251 aa)
  5-[(5-phospho-1-deoxy-D-ribulos-1-ylimino)methylamino]-1-(5-phospho-beta-D-ribosyl)imidazole-4-carboxamide + L-glutamine = D-erythro-1-(imidazol-4-yl)glycerol 3-phosphate + 5-amino-1-(5-phospho-beta-D-ribosyl)imidazole-4-carboxamide + L-glutamate + H(+)
- HisH, Imidazole glycerol-phosphate synthase, glutamine amidotransferase subunit (COG0118; EC 4.3.2.10): CNY62_RS00095 (WP_069125436.1, 208 aa)
  5-[(5-phospho-1-deoxy-D-ribulos-1-ylimino)methylamino]-1-(5-phospho-beta-D-ribosyl)imidazole-4-carboxamide + L-glutamine = D-erythro-1-(imidazol-4-yl)glycerol 3-phosphate + 5-amino-1-(5-phospho-beta-D-ribosyl)imidazole-4-carboxamide + L-glutamate + H(+)
- HisB2, Imidazole glycerol-phosphate dehydratase (COG0131; EC 4.2.1.19): CNY62_RS00100 (WP_029092014.1, 195 aa)
  D-erythro-1-(imidazol-4-yl)glycerol 3-phosphate = 3-(imidazol-4-yl)-2-oxopropyl phosphate + H2O
- HIS2, Histidinol phosphatase, PHP family (COG1387; EC 3.1.3.15): CNY62_RS04735 (WP_069118365.1, 258 aa), CNY62_RS10900 (WP_069119011.1, 277 aa)
  L-histidinol phosphate + H2O = L-histidinol + phosphate
- HisD, Histidinol dehydrogenase (COG0141; EC 1.1.1.23): CNY62_RS00105 (WP_227001986.1, 423 aa)
  L-histidinol + 2 NAD(+) + H2O = L-histidine + 2 NADH + 3 H(+)
Not found in this genome: HisB1/GmhB (COG0241)

Pathway or system: Histidine biosynthesis.
